# Sulfur metabolism - Grimontia hollisae
KEGG pathway gho00920
Organism: Grimontia hollisae (Prokaryotes > Bacteria > other Gammaproteobacteria > Grimontia)
Projected from a reference pathway through KEGG orthologs, so not all of it need apply to this organism.
Class: Metabolism > Energy metabolism

Sulfur is an essential element for life and the metabolism of organic sulfur compounds plays an important role in the global sulfur cycle. Sulfur occurs in various oxidation states ranging from +6 in sulfate to -2 in sulfide (H2S). Sulfate reduction can occur in both an energy consuming assimilatory pathway and an energy producing dissimilatory pathway. The assimilatory pathway, which is found in a wide range of organisms, produces reduced sulfur compounds for the biosynthesis of S-containing amino acids and does not lead to direct excretion of sulfide. In the dissimilatory pathway, which is restricted to obligatory anaerobic bacterial and archaeal lineages, sulfate (or sulfur) is the terminal electron acceptor of the respiratory chain producing large quantities of inorganic sulfide. Both pathways start from the activation of sulfate by reaction with ATP to form adenylyl sulfate (APS). In the assimilatory pathway APS is converted to 3'-phosphoadenylyl sulfate (PAPS) and then reduced to sulfite, and sulfite is further reduced to sulfide by the assimilatory sulfite reductase. In the dissimilatory pathway APS is directly reduced to sulfite, and sulfite is further reduced to sulfide by the dissimilatory sulfite reductase. The capacity for oxidation of sulfur is quite widespread among bacteria and archaea, comprising phototrophs and chemolithoautotrophs. The SOX (sulfur-oxidation) system is a well-known sulfur oxidation pathway and is found in both photosynthetic and non-photosynthetic sulfur-oxidizing bacteria. Green sulfur bacteria and purple sulfur bacteria carry out anoxygenic photosynthesis with reduced sulfur compounds such as sulfide and elemental sulfur, as well as thiosulfate (in some species with the SOX system), as the electron donor for photoautotrophic growth. In some chemolithoautotrophic sulfur oxidizers (such as Thiobacillus denitrificans), it has been suggested that dissimilatory sulfur reduction enzymes operate in the reverse direction, forming a sulfur oxidation pathway from sulfite to APS and then to sulfate.

## Assimilatory sulfate reduction, sulfate => H2S (module M00176, complete in this genome)
(1) Sulfate <=> Adenylyl sulfate. ATP + Sulfate <=> Diphosphate + Adenylyl sulfate (R00529, EC 2.7.7.4). Catalysed by sulfate adenylyltransferase subunit 1: AL542_07905, AL542_11530; sulfate adenylyltransferase subunit 2: AL542_07900, AL542_11525.
(2) Adenylyl sulfate => 3'-Phosphoadenylyl sulfate. ATP + Adenylyl sulfate <=> ADP + 3'-Phosphoadenylyl sulfate (R00509, EC 2.7.1.25). Catalysed by adenylylsulfate kinase: cysC (AL542_11540).
(3) 3'-Phosphoadenylyl sulfate => Sulfite. Thioredoxin + 3'-Phosphoadenylyl sulfate <=> Thioredoxin disulfide + Sulfite + Adenosine 3',5'-bisphosphate (R02021, EC 1.8.4.8). Catalysed by phosphoadenosine phosphosulfate reductase: AL542_11450.
(4) Sulfite <=> Hydrogen sulfide. Hydrogen sulfide + 3 NADP+ + 3 H2O <=> Sulfite + 3 NADPH + 3 H+ (R00858, EC 1.8.1.2). Catalysed by sulfite reductase (NADPH) flavoprotein alpha-component: AL542_11440; sulfite reductase (NADPH) hemoprotein beta-component: AL542_11445.

## Cysteine biosynthesis, serine => cysteine (module M00021, complete in this genome)
(1) L-Serine => O-Acetyl-L-serine. L-Serine + Acetyl-CoA <=> O-Acetyl-L-serine + CoA (R00586, EC 2.3.1.30). Catalysed by serine O-acetyltransferase: AL542_08600.
(2) O-Acetyl-L-serine + Hydrogen sulfide => L-Cysteine. O-Acetyl-L-serine + Hydrogen sulfide <=> L-Cysteine + Acetate (R00897, EC 2.5.1.47). Catalysed by cysteine synthase: cysK (AL542_05645), AL542_13850.

## Further reactions
Thiosulfate => Sulfate. Thiosulfate + 5 H2O + 8 Ferricytochrome c <=> 2 Sulfate + 8 Ferrocytochrome c + 10 H+ (R10151). Catalysed by sulfur-oxidizing protein SoxY: AL542_11480.
3'-Phosphoadenylyl sulfate => Adenylyl sulfate. 3'-Phosphoadenylyl sulfate + H2O <=> Adenylyl sulfate + Orthophosphate (R00508, EC 3.1.3.7). Catalysed by 3'(2'), 5'-bisphosphate nucleotidase: cysQ (AL542_10370).
O-Succinyl-L-homoserine + Hydrogen sulfide => Succinate + L-Homocysteine. O-Succinyl-L-homoserine + Hydrogen sulfide <=> L-Homocysteine + Succinate (R01288, EC 2.5.1.48). Catalysed by cystathionine gamma-synthase: metB (AL542_08470).
Thiosulfate => Sulfite. Thiosulfate + Cyanide ion <=> Sulfite + Thiocyanate (R01931, EC 2.8.1.1). Catalysed by thiosulfate/3-mercaptopyruvate sulfurtransferase: AL542_01790; thiosulfate sulfurtransferase: AL542_09180.
Tetrathionate => Thiosulfate. Tetrathionate + 2 e- <=> 2 Thiosulfate (R10150). Catalysed by tetrathionate reductase subunit B: AL542_16500.
Sulfur => Hydrogen sulfide. Hydrogen sulfide + NAD+ <=> Sulfur + NADH + H+ (R10419, EC 1.8.1.18). Catalysed by CoA-dependent NAD(P)H sulfur oxidoreductase: AL542_17550.
Sulfur => Hydrogen sulfide. Hydrogen sulfide + NADP+ <=> Sulfur + NADPH + H+ (R10438, EC 1.8.1.18). Catalysed by CoA-dependent NAD(P)H sulfur oxidoreductase: AL542_17550.
L-Homoserine => O-Succinyl-L-homoserine. Succinyl-CoA + L-Homoserine <=> CoA + O-Succinyl-L-homoserine (R01777, EC 2.3.1.46). Catalysed by homoserine O-succinyltransferase/O-acetyltransferase: AL542_07980.

## Compounds on the reference map, across all species
Acetate; Succinate; 3'-Phosphoadenylyl sulfate; Adenosine 3',5'-bisphosphate; Sulfate; L-Serine; L-Methionine; Acetaldehyde; Sulfur; Sulfite; L-Cysteine; L-Homocysteine; Propanoate; Adenylyl sulfate; Taurine; L-Homoserine; Hydrogen sulfide; Thiosulfate; Methanethiol; Acrylic acid; Dimethyl sulfide; Propenoyl-CoA; O-Acetyl-L-serine; 3-Hydroxypropanoate; O-Succinyl-L-homoserine; 4-Methylthio-2-oxobutanoic acid; Trithionate; Tetrathionate; S-Methyl-L-methionine; 2-(Methylthio)ethanesulfonate; S,S-Dimethyl-beta-propiothetin; 3-(Methylthio)propanoate; Dimethyl sulfone; Dimethyl sulfoxide; Methanesulfonic acid; Alkanesulfonate; S-Sulfanylglutathione; Polysulfide; 3-(Methylthio)propanoyl-CoA; 3-(Methylthio)acryloyl-CoA; (2R)-2-Hydroxy-4-(methylsulfanyl)butanoate; (2R)-4-(Dimethylsulfaniumyl)-2-hydroxybutanoate; Protein-trisulfide; 3-Aminopropyl(dimethyl)sulfanium; 3-Dimethylsulfoniopropionaldehyde

## Modules complete in this genome
Cysteine biosynthesis, serine => cysteine (M00021)
Assimilatory sulfate reduction, sulfate => H2S (M00176)
Sulfur reduction, sulfur => sulfide (M00986)

## Related pathways
Glycine, serine and threonine metabolism; Cysteine and methionine metabolism; Propanoate metabolism; Methane metabolism; Other carbon fixation pathways
